MapMan bin: Protein biosynthesis > organelle machinery > plastidial ribosome > small ribosomal subunit proteome > component psRPS15
Species: Ananas comosus
Database: MapMan bin assignment (PLAZA 5.0)
Identifier: 17.7.2.2.15
Parent bin: Protein biosynthesis > organelle machinery > plastidial ribosome > small ribosomal subunit proteome

Genes assigned to this bin (1):
- Aco024829
